pentose phosphate pathway

Organism: Zostera marina
Source: ZmarinaCyc enzyme list, placed on PMN pathways by enzyme name (computationally predicted pathway/genome database)

Identifier: PENTOSE-P-PWY
Synonyms: pentose shunt; hexose monophosphate shunt; phosphogluconate pathway; superpathway of oxidative and non-oxidative branches of pentose phosphate pathway
Pathway class: Pentose Phosphate Pathways
Sub-pathways: pentose phosphate pathway (non-oxidative branch); pentose phosphate pathway (oxidative branch) I
Evidence in the reference record: computational

Summary (from the reference record of this pathway):
General Information: The pentose phosphate pathway is an alternative way of oxidizing glucose. This oxidation is coupled with NADPH synthesis. The pathway has two primary reaction sequences: the pentose phosphate pathway (oxidative branch) I and the pentose phosphate pathway (non-oxidative branch). In the former, β-D-glucose 6-phosphate is oxidized to D-ribulose 5-phosphate; this step is the source of reducing equivalents for biosynthesis reactions in the shape of NADPH. The subsequent non-oxidative portion represents a series of transaldolase and transketolase reactions, in which D-ribulose 5-phosphate is converted into β-D-fructofuranose 6-phosphate and D-glyceraldehyde 3-phosphate. As a result this pathway is a source of reducing power and is also important for the conversion of hexoses to pentoses. This pathway is usually understood to be cytosolic. However, it was shown in spinach that the complete set of pentose phosphate pathway enzymes could be found in the chloroplasts of leaf cells, whereas only enzymes covering the first two steps of the pathway could be found in the cytosol [PMID 12228497].

Reactions in order:
[pentose phosphate pathway (oxidative branch) I]
1. D-glucopyranose 6-phosphate + NADP+ => 6-phospho D-glucono-1,5-lactone + NADPH + H+ (EC 1.1.1.49; GLU6PDEHYDROG-RXN)
   enzyme: NADP+-dependent glucose-6-phosphate dehydrogenase, encoded by Zosma03g15440, Zosma02g10170, Zosma04g09540, Zosma02g24340, Zosma02g24890, Zosma03g05120
2. 6-phospho D-glucono-1,5-lactone + H2O => H+ + D-gluconate 6-phosphate (EC 3.1.1.31; 6PGLUCONOLACT-RXN)
   enzyme: 6-phosphogluconolactonase, encoded by Zosma01g31390
3. D-gluconate 6-phosphate + NADP+ => D-ribulose 5-phosphate + CO2 + NADPH (EC 1.1.1.44; RXN-9952)
   enzyme: 6-phosphogluconate dehydrogenase, decarboxylating, encoded by Zosma05g29580, Zosma03g03090
[pentose phosphate pathway (non-oxidative branch)]
4. D-ribulose 5-phosphate <=> D-xylulose 5-phosphate (EC 5.1.3.1; RIBULP3EPIM-RXN)
   enzyme: ribulose-phosphate 3-epimerase, encoded by Zosma01g30030, Zosma01g30300, Zosma01g33970, Zosma03g00030
5. D-ribulose 5-phosphate <=> D-ribose 5-phosphate (EC 5.3.1.6; RIB5PISOM-RXN)
   enzyme: ribose-5-phosphate isomerase, encoded by Zosma03g32890, Zosma03g01670
6. D-ribose 5-phosphate + D-xylulose 5-phosphate <=> D-sedoheptulose 7-phosphate + D-glyceraldehyde 3-phosphate (EC 2.2.1.1; 1TRANSKETO-RXN)
   enzyme: transketolase, encoded by Zosma06g29480, Zosma07g02190
   follows step 4
7. D-sedoheptulose 7-phosphate + D-glyceraldehyde 3-phosphate <=> β-D-fructofuranose 6-phosphate + D-erythrose 4-phosphate (EC 2.2.1.2; TRANSALDOL-RXN)
   enzyme: transaldolase, encoded by Zosma03g22120
8. D-erythrose 4-phosphate + D-xylulose 5-phosphate <=> β-D-fructofuranose 6-phosphate + D-glyceraldehyde 3-phosphate (EC 2.2.1.1; 2TRANSKETO-RXN)
   enzyme: transketolase, encoded by Zosma06g29480, Zosma07g02190

Genes (18): Zosma03g15440, Zosma02g10170, Zosma04g09540, Zosma02g24340, Zosma02g24890, Zosma03g05120, Zosma01g31390, Zosma05g29580, Zosma03g03090, Zosma01g30030, Zosma01g30300, Zosma01g33970, Zosma03g00030, Zosma03g32890, Zosma03g01670, Zosma06g29480, Zosma07g02190, Zosma03g22120
